Target: IPO7
Organism: Homo sapiens
Evidence: text mining, prediction, high-throughput screens or automatic expansion of pathway diagrams; not curated as such by hand
Identifier: O95373
Protein name: Importin-7

Text-mined or predicted regulation:
EGF (Pro-epidermal growth factor) acts on IPO7 [BEL-Large-Corpus; PMID 17081983]
Transcription factors without a cited paper, each regulates transcription of IPO7: BACH1, CTCF, E2F4, ETS1, FOS, FOXP1, HNF4A, SOX2, STAT1, TFAP2C [PAZAR, DoRothEA confidence D]; CEBPA [HOCOMOCO, JASPAR, PAZAR, DoRothEA confidence C]; E2F1 [ENCODE-proximal, PAZAR, DoRothEA confidence D]; GLYR1, NFE2L1, TEAD2, TERF1, TGIF2 [ReMap, DoRothEA confidence D]
Phosphorylation at Tyr876 by EGF [BEL-Large-Corpus; PMID 17081983]
Phosphorylation at Thr898 by EGF [BEL-Large-Corpus; PMID 17081983]